Organism: Advenella kashmirensis W13003. Proteins placed by automatic annotation (unreviewed entries).

Member: enoyl-[acyl-carrier-protein] reductase (NADH) (EC 1.3.1.9). Genes: W822_17770 (V8QP67)
  a 2,3-saturated acyl-[ACP] + NAD(+) = a (2E)-enoyl-[ACP] + NADH + H(+) [RHEA:10240]
Member: beta-ketoacyl-[acyl-carrier-protein] synthase III (EC 2.3.1.180). Genes: fabH (W822_12845, V8QPW6)
  malonyl-[ACP] + acetyl-CoA + H(+) = 3-oxobutanoyl-[ACP] + CO2 + CoA [RHEA:12080]
Member: 3-oxoacyl-[acyl-carrier-protein] reductase (EC 1.1.1.100). Genes: W822_12855 (V8QRR7)
  a (3R)-hydroxyacyl-[ACP] + NADP(+) = a 3-oxoacyl-[ACP] + NADPH + H(+) [RHEA:17397]
Member: beta-ketoacyl-[acyl-carrier-protein] synthase I (EC 2.3.1.41); beta-ketoacyl-[acyl-carrier-protein] synthase II (EC 2.3.1.179). Genes: W822_12865 (V8QNY6)
  a fatty acyl-[ACP] + malonyl-[ACP] + H(+) = a 3-oxoacyl-[ACP] + holo-[ACP] + CO2 [RHEA:22836]
  (9Z)-hexadecenoyl-[ACP] + malonyl-[ACP] + H(+) = 3-oxo-(11Z)-octadecenoyl-[ACP] + holo-[ACP] + CO2 [RHEA:55040]
Other members. Genes: W822_17205 (V8QNY7), acpP (W822_12860, V8QQV5)

Pathway: fatty acid biosynthesis (lipid metabolism) in Advenella kashmirensis W13003.
